Phospholipid metabolism in Bradyrhizobium commune

Class: Lipid metabolism. Proteins placed by automatic annotation (unreviewed entries).

Member: acyl phosphate:glycerol-3-phosphate acyltransferase (EC 2.3.1.275). Genes: plsY (IC761_15825, A0A7S9DCC7)
  an acyl phosphate + sn-glycerol 3-phosphate = a 1-acyl-sn-glycero-3-phosphate + phosphate [RHEA:34075]
Member: phosphate acyltransferase (EC 2.3.1.274). Genes: plsX (IC761_16175, A0A7S9H261)
  a fatty acyl-[ACP] + phosphate = an acyl phosphate + holo-[ACP] [RHEA:42292]
